One subsystem of EMBL GEMs Treponema azotonutricium ZAS 9, a genome-scale metabolic model of Treponema azotonutricium ZAS 9: 3 reactions and 3 genes.
The model file names no subsystems; reactions are grouped by the subsystem or pathway that their identifiers have in BiGG, VMH, KEGG or MetaCyc, so a group may be only a fragment of its pathway.

1. Adenylate kinase (Inorganic triphosphate), EC 2.7.4.3
   AMP + Inorganic triphosphate <-> ADP + Diphosphate  (cytosol)
   Genes: WP_015710636.1

2. CMP deaminase, EC 3.5.4.12
   CMP + H+ + H2O -> Ammonium + UMP  (cytosol)
   Genes: WP_043923346.1

3. CTP synthase  NH3, EC 6.3.4.2
   ATP + Ammonium + UTP -> ADP + CTP + 2 H+ + Phosphate  (cytosol)
   Genes: WP_015710161.1

Genes: WP_015710636.1, WP_043923346.1, WP_015710161.1

Subsystem: Nucleotide Metabolism